Organism: Lonicera japonica
Source: MapMan bin assignment (PLAZA 5.0)

Dehydrogenase (5):
Lj1A972T39, Lj1A973T45, Lj5A49T38, Lj8C49T14, Lj2A358T45

MapMan bin: Nutrient uptake > nitrogen assimilation > glutamate deamination
Identifier: 25.1.5
Parent bin: Nutrient uptake > nitrogen assimilation
Child terms with annotated genes: Nutrient uptake > nitrogen assimilation > glutamate deamination > glutamate dehydrogenase (5)
